7-cyano-7-deazaguanine biosynthesis in Pedobacter rhizosphaerae

Class: Purine metabolism. Proteins placed by automatic annotation (unreviewed entries).

Member: 6-carboxytetrahydropterin synthase (EC 4.1.2.50). Genes: SAMN04488023_101251 (A0A1H9J7Z3)
  7,8-dihydroneopterin 3'-triphosphate + H2O = 6-carboxy-5,6,7,8-tetrahydropterin + triphosphate + acetaldehyde + 2 H(+) [RHEA:27966]
Member: 7-carboxy-7-deazaguanine synthase (EC 4.3.99.3). Genes: queE (SAMN04488023_116107, A0A1H9S2X3)
  6-carboxy-5,6,7,8-tetrahydropterin + H(+) = 7-carboxy-7-carbaguanine + NH4(+) [RHEA:27974]
